Cellulophaga sp. HaHa_2_1
=========================

Carbohydrate-active enzymes of this genome, by CAZy family (locus or protein name [GenBank protein]).
Taxonomy ID: 2749994
Lineage: cellular organisms; Bacteria; Pseudomonadati; FCB group; Bacteroidota/Chlorobiota group; Bacteroidota; Flavobacteriia; Flavobacteriales; Flavobacteriaceae; Cellulophaga; unclassified Cellulophaga
Glycoside Hydrolases (GH) in 79 proteins; GlycosylTransferases (GT) in 48 proteins; Polysaccharide Lyases (PL) in 12 proteins; Carbohydrate Esterases (CE) in 4 proteins; Carbohydrate-Binding Modules (CBM) in 13 proteins

GH1
  H0I24_10045 [QXP50502.1]
GH2
  H0I24_17865 [QXP51978.1]
  H0I24_17795 [QXP51967.1]
  H0I24_17880 [QXP51980.1]
  H0I24_17845 [QXP51974.1]
  H0I24_18680 [QXP52125.1]
  H0I24_17995 [QXP52002.1]
  H0I24_17810 [QXP51970.1]
GH3
  H0I24_00430 [QXP52425.1]
  H0I24_08115 [QXP53881.1]
  H0I24_07960 [QXP54263.1]
  H0I24_01220 [QXP52577.1]
  H0I24_14435 (BglX) [QXP51335.1]
  H0I24_08330 (BglX) [QXP53917.1]
GH5
  H0I24_19080 [QXP52199.1]
  H0I24_00150 [QXP52375.1]
GH5+CBM5
  H0I24_04070 [QXP53118.1]
GH11
  H0I24_12475 [QXP50959.1]
GH13
  H0I24_10760 [QXP50635.1]
  H0I24_18760 [QXP52140.1]
  H0I24_06125 [QXP53505.1]
GH15
  H0I24_06415 [QXP53560.1]
GH16
  H0I24_17715 [QXP51951.1]
  H0I24_04395 [QXP53182.1]
  H0I24_01115 [QXP54218.1]
  H0I24_17690 [QXP51946.1]
  H0I24_04330 [QXP53170.1]
  H0I24_08325 [QXP53916.1]
  H0I24_17750 [QXP51958.1]
  H0I24_17825 [QXP51973.1]
  H0I24_17850 [QXP51975.1]
  H0I24_17945 [QXP51993.1]
GH20
  H0I24_07085 [QXP53687.1]
GH23
  H0I24_06295 [QXP53536.1]
GH23+CBM50+CBM50
  H0I24_13295 [QXP54305.1]
GH26
  H0I24_15085 [QXP51459.1]
GH28
  H0I24_17760 [QXP51960.1]
  H0I24_17745 [QXP51957.1]
GH29
  H0I24_17730 [QXP51954.1]
  H0I24_07970 [QXP53855.1]
  H0I24_08185 [QXP53892.1]
  H0I24_17725 [QXP51953.1]
  H0I24_07965 [QXP53854.1]
  H0I24_17705 [QXP51949.1]
  H0I24_17670 [QXP51942.1]
GH31
  H0I24_19420 [QXP52263.1]
GH37
  H0I24_15000 (TreF) [QXP51443.1]
GH39
  H0I24_08120 [QXP53882.1]
GH63
  H0I24_03755 [QXP53057.1]
GH65
  H0I24_10765 [QXP50636.1]
GH73+CBM50
  H0I24_10060 [QXP50505.1]
GH78
  H0I24_08010 [QXP53862.1]
GH82
  H0I24_00730 [QXP52481.1]
  H0I24_04325 [QXP53169.1]
GH88
  H0I24_08085 [QXP53875.1]
GH92
  H0I24_07975 [QXP53856.1]
GH95
  H0I24_08135 [QXP53885.1]
GH97
  H0I24_08210 [QXP53895.1]
GH113
  H0I24_10595 [QXP50603.1]
GH114
  H0I24_08735 [QXP53992.1]
GH115
  H0I24_07950 [QXP53852.1]
GH117
  H0I24_17820 [QXP51972.1]
  H0I24_08080 [QXP53874.1]
  H0I24_17800 [QXP51968.1]
  H0I24_17740 [QXP51956.1]
  H0I24_17990 [QXP52001.1]
GH127
  H0I24_07840 (fragment) [QXP53831.1]
  H0I24_07845 (fragment) [QXP53832.1]
  H0I24_07835 (fragment) [QXP53830.1]
GH130
  H0I24_15435 [QXP51523.1]
GH144
  H0I24_14420 [QXP51332.1]
  H0I24_14425 [QXP51333.1]
GH171
  H0I24_08820 [QXP54277.1]
GH173
  H0I24_15430 [QXP51522.1]
  H0I24_15440 [QXP51524.1]
GHnc
  H0I24_12705 [QXP51003.1]
GT1
  H0I24_10050 [QXP50503.1]
GT2
  H0I24_06340 [QXP53545.1]
  H0I24_11495 [QXP50778.1]
  H0I24_03465 [QXP53000.1]
  H0I24_02165 [QXP52752.1]
  H0I24_05770 [QXP53442.1]
  H0I24_10575 [QXP50601.1]
  H0I24_09745 [QXP54184.1]
  H0I24_13590 [QXP54306.1]
  H0I24_07815 [QXP53827.1]
  H0I24_11015 [QXP50685.1]
  H0I24_07135 [QXP53697.1]
  H0I24_00135 [QXP52372.1]
  H0I24_07130 [QXP53696.1]
  H0I24_10625 [QXP50609.1]
  H0I24_05185 [QXP53331.1]
  H0I24_18510 [QXP52095.1]
  H0I24_10630 [QXP50610.1]
  H0I24_05075 [QXP53309.1]
  H0I24_06700 [QXP53615.1]
GT4
  H0I24_04305 [QXP53165.1]
  H0I24_00505 [QXP52438.1]
  H0I24_00510 [QXP52439.1]
  H0I24_04290 [QXP53162.1]
  H0I24_00535 [QXP52444.1]
  H0I24_13600 [QXP51175.1]
  H0I24_00435 (BshA) [QXP52426.1]
  H0I24_11465 [QXP50772.1]
  H0I24_00515 [QXP52440.1]
GT5
  H0I24_08965 [QXP54036.1]
  H0I24_11595 (fragment) [QXP50793.1]
GT9
  H0I24_13555 [QXP51167.1]
GT11
  H0I24_11475 [QXP50774.1]
GT19
  H0I24_10455 (LpxB) [QXP50579.1]
GT20
  H0I24_06420 [QXP53561.1]
GT26
  H0I24_11515 [QXP50782.1]
GT28
  H0I24_16465 (MurG) [QXP51716.1]
GT30
  H0I24_15455 [QXP51527.1]
GT51
  H0I24_16530 [QXP51728.1]
  H0I24_17395 [QXP51889.1]
  H0I24_11900 (PbpC) [QXP50853.1]
  H0I24_13315 [QXP51119.1]
GT119
  H0I24_10425 [QXP50573.1]
  H0I24_16460 [QXP51715.1]
GT121
  H0I24_13595 [QXP51174.1]
GTnc
  H0I24_00155 [QXP52376.1]
  H0I24_05045 [QXP53305.1]
  H0I24_02075 [QXP52735.1]
PL6
  H0I24_05550 [QXP53403.1]
  H0I24_07870 [QXP53837.1]
PL7
  H0I24_01410 [QXP52611.1]
  H0I24_19660 [QXP52308.1]
  H0I24_05520 [QXP53397.1]
PL12
  H0I24_07865 [QXP53836.1]
PL17
  H0I24_05545 [QXP53402.1]
PL33
  H0I24_08150 [QXP53886.1]
PL40
  H0I24_08155 [QXP53887.1]
  H0I24_08200 [QXP54270.1]
PL43
  H0I24_08130 [QXP53884.1]
CE6
  H0I24_15405 [QXP51519.1]
CE11
  H0I24_05275 [QXP53349.1]
CE14
  H0I24_01725 (Bshb1) [QXP52670.1]
CE20
  H0I24_08075 [QXP53873.1]
CBM6+CBM47+PL7
  H0I24_19655 [QXP52307.1]
CBM13
  H0I24_00975 (fragment) [QXP52529.1]
CBM48+GH13
  H0I24_19415 (GlgB) [QXP52262.1]
  H0I24_02600 [QXP52833.1]
CBM50
  H0I24_19500 [QXP52279.1]
CBM50+CBM50+CBM50+CBM50+CBM50
  H0I24_18430 [QXP52079.1]
CBM103+GH16
  H0I24_08335 [QXP53918.1]
CBMnc+CBM6
  H0I24_00985 [QXP52531.1]